A KEGG organism pathway
Organism: Paenibacillus kyungheensis (Prokaryotes > Bacteria > Bacilli > Paenibacillus)
Genes are placed on KEGG's reference pathway by orthology. The organism may not use every step.
Only part of this genome's gene assignments is listed here.

## Genes
  rplA (PQ456_19290): large subunit ribosomal protein L1 [K02863]
  rplJ (PQ456_19285): large subunit ribosomal protein L10 [K02864]
  rplK (PQ456_19295): large subunit ribosomal protein L11 [K02867]
  rplN (PQ456_19180): large subunit ribosomal protein L14 [K02874]
  rplO (PQ456_19135): large subunit ribosomal protein L15 [K02876]
  rplP (PQ456_19195): large subunit ribosomal protein L16 [K02878]
  rplQ (PQ456_19085): large subunit ribosomal protein L17 [K02879]
  rplR (PQ456_19150): large subunit ribosomal protein L18 [K02881]
  rplT (PQ456_06550): large subunit ribosomal protein L20 [K02887]
  rplU (PQ456_17165): large subunit ribosomal protein L21 [K02888]
  rplV (PQ456_19205): large subunit ribosomal protein L22 [K02890]
  rplW (PQ456_19220): large subunit ribosomal protein L23 [K02892]
  rplX (PQ456_19175): large subunit ribosomal protein L24 [K02895]
  PQ456_07485: 50S ribosomal protein L25 [K02897]
  PQ456_07565: 50S ribosomal protein L25 [K02897]
  rpmA (PQ456_17155): large subunit ribosomal protein L27 [K02899]
  rpmB (PQ456_14890): large subunit ribosomal protein L28 [K02902]
  rpmC (PQ456_19190): large subunit ribosomal protein L29 [K02904]
  rplC (PQ456_19230): large subunit ribosomal protein L3 [K02906]
  rpmD (PQ456_19140): large subunit ribosomal protein L30 [K02907]
  rpmF (PQ456_08510): large subunit ribosomal protein L32 [K02911]
  rpmG (PQ456_12770): large subunit ribosomal protein L33 [K02913]
  rpmH (PQ456_22925): large subunit ribosomal protein L34 [K02914]
  rpmI (PQ456_06545): large subunit ribosomal protein L35 [K02916]
  rpmJ (PQ456_19105): large subunit ribosomal protein L36 [K02919]
  rplD (PQ456_19225): large subunit ribosomal protein L4 [K02926]
  rplE (PQ456_19170): large subunit ribosomal protein L5 [K02931]
  rplL (PQ456_19280): large subunit ribosomal protein L7/L12 [K02935]
  rplI (PQ456_22810): large subunit ribosomal protein L9 [K02939]
  rpsA (PQ456_14160): small subunit ribosomal protein S1 [K02945]
  rpsK (PQ456_19095): small subunit ribosomal protein S11 [K02948]
  rpsL (PQ456_19255): small subunit ribosomal protein S12 [K02950]
  rpsM (PQ456_19100): small subunit ribosomal protein S13 [K02952]
  rpsO (PQ456_09005): small subunit ribosomal protein S15 [K02956]
  rpsP (PQ456_08580): small subunit ribosomal protein S16 [K02959]
  rpsQ (PQ456_19185): small subunit ribosomal protein S17 [K02961]
  rpsR (PQ456_22835): small subunit ribosomal protein S18 [K02963]
  rpsS (PQ456_19210): small subunit ribosomal protein S19 [K02965]
  rpsB (PQ456_08910): small subunit ribosomal protein S2 [K02967]
  rpsT (PQ456_15735): small subunit ribosomal protein S20 [K02968]
  rpsU (PQ456_15645): small subunit ribosomal protein S21 [K02970]
  rpsC (PQ456_19200): small subunit ribosomal protein S3 [K02982]
  rpsD (PQ456_15060): small subunit ribosomal protein S4 [K02986]
  rpsE (PQ456_19145): small subunit ribosomal protein S5 [K02988]
  rpsF (PQ456_22845): small subunit ribosomal protein S6 [K02990]
  rpsG (PQ456_19250): small subunit ribosomal protein S7 [K02992]
  rpsH (PQ456_19160): small subunit ribosomal protein S8 [K02994]
  rpsI (PQ456_19070): small subunit ribosomal protein S9 [K02996]

The pathway described above: Ribosome - Paenibacillus kyungheensis
KEGG pathway pka03010
Class: Genetic Information Processing > Translation
